16bestgem Dictyota dichotoma MALE: ethylene biosynthesis V (engineered)
Organism: Dictyota dichotoma
5 reactions and 18 genes.

1. 2-Phospho-D-glycerate hydro-lyase (2PGADEHYDRAT-RXN)
   2-phospho-D-glycerate <-> phosphoenolpyruvate + H2O  (cytosol)
   Genes: (D_dichotoma_M_contig3076_10634_1) or (D_dichotoma_M_contig65_17428_1) or (D_dichotoma_M_contig259_8925_1) or (D_dichotoma_M_contig2030_6477_1)

2. PEP carboxylase (PEPCARBOX-RXN)
   phosphoenolpyruvate + hydrogencarbonate -> phosphate + oxaloacetate  (cytosol)
   Genes: (D_dichotoma_M_contig1410_3048_1) or (D_dichotoma_M_contig763_18481_1)

3. Citrate oxaloacetate-lyase ((pro-3S)-CH2COO- -> acetyl-CoA) (CITSYN-RXN)
   acetyl-CoA + H2O + oxaloacetate -> citrate + coenzyme A + H+  (cytosol)
   Genes: (D_dichotoma_M_contig2394_8163_1) or (D_dichotoma_M_contig952_20241_1)

4. 2-Phospho-D-glycerate 2,3-phosphomutase (3PGAREARR-RXN)
   2-phospho-D-glycerate <-> 3-phospho-D-glycerate  (cytosol)
   Genes: (D_dichotoma_M_contig277_9538_1) or (D_dichotoma_M_contig2072_6666_1) or (D_dichotoma_M_contig3_10387_1) or (D_dichotoma_M_contig102_259_1) or (D_dichotoma_M_contig408_13356_1) or (D_dichotoma_M_contig21_6850_1) or (D_dichotoma_M_contig708_17983_1) or (D_dichotoma_M_contig3658_12277_1) or (D_dichotoma_M_contig93_20045_1 and D_dichotoma_M_contig277_9538_1)

5. IDH (ambiguous) (ISOCITDEH-RXN)
   D-threo-isocitrate + NADP+ <-> 2-oxoglutarate + CO2 + NADPH  (cytosol)
   Genes: D_dichotoma_M_contig592_16786_1